A KEGG organism pathway
Organism: Sulfuricaulis limicola (Prokaryotes > Bacteria > other Gammaproteobacteria > Sulfuricaulis)
Genes are placed on KEGG's reference pathway by orthology. The organism may not use every step.

## Reaction sequence 1
Step 1: 5-Phospho-alpha-D-ribose 1-diphosphate <=> 1-(5-Phospho-D-ribosyl)-ATP. 1-(5-Phospho-D-ribosyl)-ATP + Diphosphate <=> ATP + 5-Phospho-alpha-D-ribose 1-diphosphate (R01071, EC 2.4.2.17). Catalysed by ATP phosphoribosyltransferase: SCL_2186; ATP phosphoribosyltransferase regulatory subunit: SCL_1305.
Step 2: 1-(5-Phospho-D-ribosyl)-ATP => Phosphoribosyl-AMP. 1-(5-Phospho-D-ribosyl)-ATP + H2O <=> Phosphoribosyl-AMP + Diphosphate (R04035, EC 3.6.1.31). Catalysed by phosphoribosyl-ATP pyrophosphohydrolase: SCL_2178.
Step 3: Phosphoribosyl-AMP => 5-(5-Phospho-D-ribosylaminoformimino)-1-(5-phosphoribosyl)-imidazole-4-carboxamide. Phosphoribosyl-AMP + H2O <=> 5-(5-Phospho-D-ribosylaminoformimino)-1-(5-phosphoribosyl)-imidazole-4-carboxamide (R04037, EC 3.5.4.19). Catalysed by phosphoribosyl-AMP cyclohydrolase: SCL_2179.
Step 4: 5-(5-Phospho-D-ribosylaminoformimino)-1-(5-phosphoribosyl)-imidazole-4-carboxamide <=> N-(5'-Phospho-D-1'-ribulosylformimino)-5-amino-1-(5''-phospho-D-ribosyl)-4-imidazolecarboxamide (R04640, EC 5.3.1.16). Catalysed by phosphoribosylformimino-5-aminoimidazole carboxamide ribotide isomerase: SCL_2181.
Step 5: N-(5'-Phospho-D-1'-ribulosylformimino)-5-amino-1-(5''-phospho-D-ribosyl)-4-imidazolecarboxamide => D-erythro-1-(Imidazol-4-yl)glycerol 3-phosphate. N-(5'-Phospho-D-1'-ribulosylformimino)-5-amino-1-(5''-phospho-D-ribosyl)-4-imidazolecarboxamide + L-Glutamine <=> D-erythro-1-(Imidazol-4-yl)glycerol 3-phosphate + 1-(5'-Phosphoribosyl)-5-amino-4-imidazolecarboxamide + L-Glutamate (R04558, EC 4.3.2.10). Catalysed by imidazole glycerol-phosphate synthase subunit HisF: SCL_1216, SCL_2180; imidazole glycerol-phosphate synthase subunit HisH: SCL_1215, SCL_2182.
Step 6: D-erythro-1-(Imidazol-4-yl)glycerol 3-phosphate => 3-(Imidazol-4-yl)-2-oxopropyl phosphate. D-erythro-1-(Imidazol-4-yl)glycerol 3-phosphate <=> 3-(Imidazol-4-yl)-2-oxopropyl phosphate + H2O (R03457, EC 4.2.1.19). Catalysed by imidazoleglycerol-phosphate dehydratase: SCL_2183.
Step 7: 3-(Imidazol-4-yl)-2-oxopropyl phosphate <=> L-Histidinol phosphate. L-Histidinol phosphate + 2-Oxoglutarate <=> 3-(Imidazol-4-yl)-2-oxopropyl phosphate + L-Glutamate (R03243, EC 2.6.1.9). Catalysed by histidinol-phosphate aminotransferase: SCL_1180, SCL_2184.
Step 8: L-Histidinol phosphate => L-Histidinol. L-Histidinol phosphate + H2O <=> L-Histidinol + Orthophosphate (R03013, EC 3.1.3.15). Catalysed by histidinol-phosphatase: SCL_0285; histidinol-phosphatase: SCL_1012.
Step 9: L-Histidinol => L-Histidinal. L-Histidinol + NAD+ <=> L-Histidinal + NADH + H+ (R03012, EC 1.1.1.23). Catalysed by histidinol dehydrogenase: SCL_2185.
Step 10: L-Histidinal => L-Histidine. L-Histidinal + H2O + NAD+ <=> L-Histidine + NADH + H+ (R01163, EC 1.1.1.23). Catalysed by histidinol dehydrogenase: SCL_2185.

## Further reactions
  L-Glutamate + L-Cysteine => gamma-L-Glutamyl-L-cysteine. ATP + L-Glutamate + L-Cysteine <=> ADP + Orthophosphate + gamma-L-Glutamyl-L-cysteine (R00894, EC 6.3.2.2). Catalysed by glutamate---cysteine ligase: SCL_2445.

Name of this pathway: Histidine metabolism - Sulfuricaulis limicola
KEGG pathway slim00340
Class: Metabolism > Amino acid metabolism

## Modules complete in this genome
  Histidine biosynthesis, PRPP => histidine (M00026)
